Mycolic acid biosynthesis - Paraburkholderia caffeinilytica
KEGG pathway pcaf00074
Organism: Paraburkholderia caffeinilytica (Prokaryotes > Bacteria > Betaproteobacteria > Paraburkholderia)
The steps and any description are KEGG's general ones. This genome's genes are matched to them by orthology.
Class: Metabolism > Lipid metabolism

## Reactions
Malonyl-CoA + Acyl-carrier protein => Malonyl-[acyl-carrier protein]. Malonyl-CoA + Acyl-carrier protein <=> CoA + Malonyl-[acyl-carrier protein] (R01626, EC 2.3.1.39). Catalysed by [acyl-carrier-protein] S-malonyltransferase: DSC91_004303.
Apo-[acyl-carrier protein] => Acyl-carrier protein. CoA + Apo-[acyl-carrier protein] <=> Adenosine 3',5'-bisphosphate + Acyl-carrier protein (R01625, EC 2.7.8.7). Catalysed by holo-[acyl-carrier protein] synthase: DSC91_004287.

## Other genes on the map
DSC91_004301: acyl carrier protein [K02078]
DSC91_004455: acyl carrier protein [K02078]
DSC91_005236: acyl carrier protein [K02078]
